Organism: Phlebiopsis gigantea 11061_1 CR5-6. Proteins placed by automatic annotation (unreviewed entries).

Sub-pathway: UDP-alpha-D-xylose from UDP-alpha-D-glucuronate
Step 1 of 1: UDP-glucuronate decarboxylase (EC 4.1.1.35). Genes: PHLGIDRAFT_18496 (A0A0C3NWS2)
  UDP-alpha-D-glucuronate + H(+) = UDP-alpha-D-xylose + CO2 [RHEA:23916]

Pathway: UDP-alpha-D-xylose biosynthesis (nucleotide-sugar biosynthesis) in Phlebiopsis gigantea 11061_1 CR5-6.
